A KEGG organism pathway
Organism: Pseudomonas nanhaiensis (Prokaryotes > Bacteria > other Gammaproteobacteria > Halopseudomonas)
Derived from the reference map by orthology, which does not show that the pathway is active here.
Only part of this genome's gene assignments is listed here.

Reaction sequence 1
(1) Acetyl-CoA + Oxaloacetate <=> Citrate. Citrate + CoA <=> Acetyl-CoA + H2O + Oxaloacetate (R00351, EC 2.3.3.1, 2.3.3.5). Catalysed by citrate synthase: gltA (KEM63_06050); 2-methylcitrate synthase: prpC (KEM63_09375).
(2) Citrate <=> Isocitrate. Citrate <=> cis-Aconitate + H2O (R01325, EC 4.2.1.3). Catalysed by aconitate hydratase 2 / 2-methylisocitrate dehydratase: acnB (KEM63_08635); aconitate hydratase A / 2-methylisocitrate dehydratase: acnA (KEM63_05805). Then: Isocitrate <=> cis-Aconitate + H2O (R01900, EC 4.2.1.3). Catalysed by aconitate hydratase 2 / 2-methylisocitrate dehydratase: acnB; aconitate hydratase A / 2-methylisocitrate dehydratase: acnA. Alternatively: Citrate <=> Isocitrate (R01324, EC 4.2.1.3). Catalysed by aconitate hydratase 2 / 2-methylisocitrate dehydratase: acnB; aconitate hydratase A / 2-methylisocitrate dehydratase: acnA.
(3) Isocitrate => 2-Oxoglutarate. Isocitrate + NADP+ <=> Oxalosuccinate + NADPH + H+ (R01899, EC 1.1.1.42). Catalysed by isocitrate dehydrogenase: icd (KEM63_08010). Then: Oxalosuccinate <=> 2-Oxoglutarate + CO2 (R00268, EC 1.1.1.42). Catalysed by isocitrate dehydrogenase: icd. Alternatively: Isocitrate + NADP+ <=> 2-Oxoglutarate + CO2 + NADPH + H+ (R00267, EC 1.1.1.42). Catalysed by isocitrate dehydrogenase: icd.
(4) 2-Oxoglutarate + Enzyme N6-(lipoyl)lysine => [Dihydrolipoyllysine-residue succinyltransferase] S-succinyldihydrolipoyllysine. 2-Oxoglutarate + Thiamin diphosphate <=> 3-Carboxy-1-hydroxypropyl-ThPP + CO2 (R00621, EC 1.2.4.2). Catalysed by 2-oxoglutarate dehydrogenase E1 component: KEM63_06075. Then: 3-Carboxy-1-hydroxypropyl-ThPP + Enzyme N6-(lipoyl)lysine <=> [Dihydrolipoyllysine-residue succinyltransferase] S-succinyldihydrolipoyllysine + Thiamin diphosphate (R03316, EC 1.2.4.2). Catalysed by 2-oxoglutarate dehydrogenase E1 component: KEM63_06075. Alternatively: 2-Oxoglutarate + Enzyme N6-(lipoyl)lysine <=> [Dihydrolipoyllysine-residue succinyltransferase] S-succinyldihydrolipoyllysine + CO2 (R01700, EC 1.2.4.2). Catalysed by 2-oxoglutarate dehydrogenase E1 component: KEM63_06075.
(5) [Dihydrolipoyllysine-residue succinyltransferase] S-succinyldihydrolipoyllysine <=> Succinyl-CoA + Enzyme N6-(dihydrolipoyl)lysine. Succinyl-CoA + Enzyme N6-(dihydrolipoyl)lysine <=> CoA + [Dihydrolipoyllysine-residue succinyltransferase] S-succinyldihydrolipoyllysine (R02570, EC 2.3.1.61). Catalysed by 2-oxoglutarate dehydrogenase E2 component (dihydrolipoamide succinyltransferase): odhB (KEM63_06080).
(6) Enzyme N6-(dihydrolipoyl)lysine <=> Enzyme N6-(lipoyl)lysine. Enzyme N6-(dihydrolipoyl)lysine + NAD+ <=> Enzyme N6-(lipoyl)lysine + NADH + H+ (R07618, EC 1.8.1.4). Catalysed by dihydrolipoyl dehydrogenase: lpdA (KEM63_06085).
(7) Succinyl-CoA <=> Succinate. ATP + Succinate + CoA <=> ADP + Orthophosphate + Succinyl-CoA (R00405, EC 6.2.1.5). Catalysed by succinyl-CoA synthetase alpha subunit: sucD (KEM63_06095); succinyl-CoA synthetase beta subunit: sucC (KEM63_06090).
(8) Succinate <=> Fumarate. Quinone + Succinate <=> Hydroquinone + Fumarate (R02164, EC 1.3.5.1). Catalysed by succinate dehydrogenase flavoprotein subunit: KEM63_06065; succinate dehydrogenase iron-sulfur subunit: KEM63_06070; succinate dehydrogenase cytochrome b subunit: sdhC (KEM63_06055); succinate dehydrogenase membrane anchor subunit: sdhD (KEM63_06060).
(9) Fumarate <=> (S)-Malate. (S)-Malate <=> Fumarate + H2O (R01082, EC 4.2.1.2). Catalysed by fumarate hydratase, class I: KEM63_04910; fumarate hydratase, class II: fumC (KEM63_11135).
(10) (S)-Malate => Oxaloacetate. (S)-Malate + Quinone <=> Oxaloacetate + Hydroquinone (R00361, EC 1.1.5.4). Catalysed by malate dehydrogenase (quinone): mqo (KEM63_03600).

Reaction sequence 2
(1) Pyruvate + Thiamin diphosphate => 2-(alpha-Hydroxyethyl)thiamine diphosphate. Pyruvate + Thiamin diphosphate <=> 2-(alpha-Hydroxyethyl)thiamine diphosphate + CO2 (R00014, EC 1.2.4.1). Catalysed by pyruvate dehydrogenase E1 component: aceE (KEM63_03650).
(2) 2-(alpha-Hydroxyethyl)thiamine diphosphate + Enzyme N6-(lipoyl)lysine <=> [Dihydrolipoyllysine-residue acetyltransferase] S-acetyldihydrolipoyllysine + Thiamin diphosphate (R03270, EC 1.2.4.1). Catalysed by pyruvate dehydrogenase E1 component: aceE.
(3) [Dihydrolipoyllysine-residue acetyltransferase] S-acetyldihydrolipoyllysine <=> Acetyl-CoA + Enzyme N6-(dihydrolipoyl)lysine. Acetyl-CoA + Enzyme N6-(dihydrolipoyl)lysine <=> CoA + [Dihydrolipoyllysine-residue acetyltransferase] S-acetyldihydrolipoyllysine (R02569, EC 2.3.1.12). Catalysed by pyruvate dehydrogenase E2 component (dihydrolipoyllysine-residue acetyltransferase): aceF (KEM63_03645).
  Alternative to steps 1-3: Pyruvate => Acetyl-CoA. Pyruvate + CoA + NAD+ <=> Acetyl-CoA + CO2 + NADH + H+ (R00209, EC 1.2.1.104). Catalysed by pyruvate dehydrogenase E1 component: aceE; dihydrolipoyl dehydrogenase: lpdA; pyruvate dehydrogenase E2 component (dihydrolipoyllysine-residue acetyltransferase): aceF.
(4) Enzyme N6-(dihydrolipoyl)lysine <=> Enzyme N6-(lipoyl)lysine. Reaction R07618 (lpdA), as in step 6 of reaction sequence 1.

Further reactions
  Oxaloacetate => Phosphoenolpyruvate. ATP + Oxaloacetate <=> ADP + Phosphoenolpyruvate + CO2 (R00341, EC 4.1.1.49). Catalysed by phosphoenolpyruvate carboxykinase (ATP): KEM63_02665.
  Pyruvate => Oxaloacetate. ATP + Pyruvate + HCO3- <=> ADP + Orthophosphate + Oxaloacetate (R00344, EC 6.4.1.1). Catalysed by pyruvate carboxylase subunit A: KEM63_16695; pyruvate carboxylase subunit B: oadA (KEM63_16700).

The pathway described above: Citrate cycle (TCA cycle) - Pseudomonas nanhaiensis
KEGG pathway pnn00020
Class: Metabolism > Carbohydrate metabolism

The citrate cycle (TCA cycle, Krebs cycle) is an important aerobic pathway for the final steps of the oxidation of carbohydrates and fatty acids. The cycle starts with acetyl-CoA, the activated form of acetate, derived from glycolysis and pyruvate oxidation for carbohydrates and from beta oxidation of fatty acids. The two-carbon acetyl group in acetyl-CoA is transferred to the four-carbon compound of oxaloacetate to form the six-carbon compound of citrate. In a series of reactions two carbons in citrate are oxidized to CO2 and the reaction pathway supplies NADH for use in the oxidative phosphorylation and other metabolic processes. The pathway also supplies important precursor metabolites including 2-oxoglutarate. At the end of the cycle the remaining four-carbon part is transformed back to oxaloacetate. According to the genome sequence data, many organisms seem to lack genes for the full cycle, but contain genes for specific segments.

Modules complete in this genome
  Citrate cycle, first carbon oxidation, oxaloacetate => 2-oxoglutarate (M00010)
  Citrate cycle, second carbon oxidation, 2-oxoglutarate => oxaloacetate (M00011)
  Citrate cycle (TCA cycle, Krebs cycle) (M00009)
  Pyruvate oxidation, pyruvate => acetyl-CoA (M00307)
  Methylcitrate cycle (M00982)
